Organism: Liquorilactobacillus satsumensis DSM 16230 = JCM 12392. Proteins placed by automatic annotation (unreviewed entries).

Member: UTP--glucose-1-phosphate uridylyltransferase (EC 2.7.7.9). Genes: FD50_GL001297 (A0A0R1V2R5)
  alpha-D-glucose 1-phosphate + UTP + H(+) = UDP-alpha-D-glucose + diphosphate [RHEA:19889]

Pathway: nucleotide-sugar metabolism (carbohydrate metabolism) in Liquorilactobacillus satsumensis DSM 16230 = JCM 12392.
